One subsystem of EMBL GEMs Desulfotomaculum acetoxidans DSM 771, a genome-scale metabolic model of Desulfotomaculum acetoxidans DSM 771: 8 reactions and 8 genes.
The model file names no subsystems; reactions are grouped by the subsystem or pathway that their identifiers have in BiGG, VMH, KEGG or MetaCyc, so a group may be only a fragment of its pathway.

- Chorismate + H+ + IMP + Phosphoenolpyruvate → CO2 + 2 Phosphate + Pyruvate + Futalosine in the cytosol. Futalosine synthase, encoded by WP_015757212.1.
- H2O + Futalosine → Hypoxanthine + De-hypoxanthine futalosine in the cytosol. Futalosine hydrolase (EC 3.2.2.26), no gene assigned.
- 2 S-Adenosyl-L-methionine + 2 Flavodoxin reduced + De-hypoxanthine futalosine → 2 5'-Deoxyadenosine + 2 Flavodoxin semi oxidized + 2 L-Methionine + Cyclic de-hypoxanthine futalosine in the cytosol. Dehypoxanthinylfutalosine cyclase, encoded by WP_015757211.1 or WP_015757213.1.
- Cyclic de-hypoxanthine futalosine → 1,4-Dihydroxy-2-naphthoate + D-Glyceraldehyde in the cytosol. 1,4-dihydroxy-6-naphthoate synthase, encoded by WP_015759537.1.
- Flavin adenine dinucleotide reduced + H+ + 5,10-Methylenetetrahydrofolate → 5-Methyltetrahydrofolate + Flavin adenine dinucleotide oxidized in the cytosol. 5,10-methylenetetrahydrofolate reductase (FADH2) (EC 1.7.99.5), encoded by WP_015756882.1.
- D-4'-Phosphopantothenate + CTP + L-Cysteine → N-((R)-4-Phosphopantothenoyl)-L-cysteine + CDP + H+ + Phosphate in the cytosol. Phosphopantothenate-cysteine ligase (EC 6.3.2.5), encoded by WP_015757830.1.
- 2 S-Adenosyl-L-methionine + Coproporphyrinogen III + 2 Nicotinamide adenine dinucleotide phosphate - reduced + 2 Ferredoxin (oxidized form 4:2) → 2 CO2 + 2 5'-Deoxyadenosine + 2 H+ + 2 L-Methionine + 2 Nicotinamide adenine dinucleotide phosphate + Protoporphyrinogen IX + 2 Ferredoxin (reduced form 4:2) in the cytosol. Oxygen Independent coproporphyrinogen-III oxidase, encoded by WP_015758657.1.
- 2-C-methyl-D-erythritol 2,4-cyclodiphosphate + H+ + Ferredoxin (reduced form 4:2) → 1-hydroxy-2-methyl-2-(E)-butenyl 4-diphosphate + H2O + Ferredoxin (oxidized form 4:2) in the cytosol. 2C-methyl-D-erythritol 2,4 cyclodiphosphate dehydratase, encoded by WP_015758636.1.

Subsystem: Vitamins and Cofactor Biosynthesis